Fatty acid beta-oxidation in Gelatoporia subvermispora B

Class: Lipid metabolism. Proteins placed by automatic annotation (unreviewed entries).

Other members. Genes: CERSUDRAFT_117633 (M2R6Y5), CERSUDRAFT_109926 (M2RSA8)
